Organism: Paraurantiacibacter namhicola JCM 16345, genome GCF_001687545.1 (Alphaproteobacteria); 11 of 14 orthologous groups of one pathway present.

- GlnS, Glutamyl-tRNA synthetase (COG0008; EC 6.1.1.17): A6F65_RS00900 (WP_067784779.1, 448 aa), A6F65_RS01185 (WP_067784914.1, 285 aa), A6F65_RS08765 (WP_067787873.1, 478 aa)
- HemB, Delta-aminolevulinic acid dehydratase (porphobilinogen synthase) (COG0113; EC 4.2.1.24): A6F65_RS01980 (WP_067785351.1, 332 aa)
- HemC, Porphobilinogen deaminase (COG0181; EC 2.5.1.61): A6F65_RS05195 (WP_083989252.1, 313 aa)
- HemD, Uroporphyrinogen-III synthase (COG1587; EC 4.2.1.75): A6F65_RS05200 (WP_067786552.1, 235 aa)
- HemE, Uroporphyrinogen-III decarboxylase (COG0407; EC 4.1.1.37): A6F65_RS02125 (WP_067785427.1, 342 aa)
- HemF, Coproporphyrinogen III oxidase, oxygen-dependent (COG0408; EC 1.3.3.3): A6F65_RS04945 (WP_067786473.1, 290 aa)
- HemN, Coproporphyrinogen III oxidase, SAM-dependent (COG0635; EC 1.3.98.3): A6F65_RS08385 (WP_067787722.1, 383 aa)
- HemY, Protoporphyrinogen IX oxidase (COG1232; EC 1.3.3.4): A6F65_RS02665 (WP_067785678.1, 540 aa)
- HemJ, Protoporphyrinogen oxidase HemJ (COG1981; EC 1.3.99.-): A6F65_RS02120 (WP_067785424.1, 147 aa)
- HemH, Protoheme ferro-lyase (ferrochelatase) (COG0276; EC 4.99.1.1): A6F65_RS03980 (WP_067786181.1, 344 aa)
- CysG2, Siroheme synthase (precorrin-2 oxidase/ferrochelatase domain) (COG1648; EC 1.3.1.76): A6F65_RS05360 (WP_067786608.1, 264 aa)
Not found in this genome: HemA (COG0373), HemL (COG0001), FldA (COG0716)

Pathway or system: Heme biosynthesis.
